DTTP biosynthesis in Marinobacterium lacunae

Class: Pyrimidine metabolism. Proteins placed by automatic annotation (unreviewed entries).

Member: thymidylate synthase (EC 2.1.1.45). Genes: thyA (ADIMK_2222, A0A081FY38)
  dUMP + (6R)-5,10-methylene-5,6,7,8-tetrahydrofolate = 7,8-dihydrofolate + dTMP [RHEA:12104]
